Solute transport > channels > MIP family > X-intrinsic protein (XIP)
Beta vulgaris, MapMan bin assignment (PLAZA 5.0)

Identifier: 24.3.1.5
Parent bin: Solute transport > channels > MIP family

Genes assigned to this bin (1):
- EL10Ac9g21460
